FMN biosynthesis in Gilliamella intestini

Class: Cofactor biosynthesis. Proteins placed by automatic annotation (unreviewed entries).

Sub-pathway: FMN from riboflavin (ATP route)
Step 1 of 1: riboflavin kinase (EC 2.7.1.26); FAD synthase (EC 2.7.7.2). Genes: GA0061080_102817 (A0A1C4C229)
  riboflavin + ATP = FMN + ADP + H(+) [RHEA:14357]
  FMN + ATP + H(+) = FAD + diphosphate [RHEA:17237]
